MapMan bin: Protein homeostasis > ubiquitin-proteasome system > ubiquitin-fold protein conjugation > ubiquitin conjugation (ubiquitylation) > ubiquitin-ligase E3 activities
Species: Miscanthus sinensis
Database: MapMan bin assignment (PLAZA 5.0)
Identifier: 19.2.2.1.4
Parent bin: Protein homeostasis > ubiquitin-proteasome system > ubiquitin-fold protein conjugation > ubiquitin conjugation (ubiquitylation)
Child terms with annotated genes: Protein homeostasis > ubiquitin-proteasome system > ubiquitin-fold protein conjugation > ubiquitin conjugation (ubiquitylation) > ubiquitin-ligase E3 activities > HECT-type E3 ligase activities (19); Protein homeostasis > ubiquitin-proteasome system > ubiquitin-fold protein conjugation > ubiquitin conjugation (ubiquitylation) > ubiquitin-ligase E3 activities > U-Box E3 ligase activities (71); Protein homeostasis > ubiquitin-proteasome system > ubiquitin-fold protein conjugation > ubiquitin conjugation (ubiquitylation) > ubiquitin-ligase E3 activities > RING-domain E3 ligase activities (377); Protein homeostasis > ubiquitin-proteasome system > ubiquitin-fold protein conjugation > ubiquitin conjugation (ubiquitylation) > ubiquitin-ligase E3 activities > RBR-type E3 ligase activities (47)

Protein homeostasis > ubiquitin-proteasome system > ubiquitin-fold protein conjugation > ubiquitin conjugation (ubiquitylation) > ubiquitin-ligase E3 activities > HECT-type E3 ligase activities (19):
Misin04G137800, Misin07G002100, MisinT532000, Misin17G067100, Misin04G226600, Misin03G189100, Misin16G167300, MisinT423600, Misin16G058900, MisinT585800, Misin17G026500, Misin07G228000, Misin02G123900, Misin07G002600, Misin11G026300, Misin03G125700, Misin01G124900, Misin15G104800, Misin01G125000

Protein homeostasis > ubiquitin-proteasome system > ubiquitin-fold protein conjugation > ubiquitin conjugation (ubiquitylation) > ubiquitin-ligase E3 activities > U-Box E3 ligase activities (71):
- Misin01G401000
- Misin07G487900
- Misin11G120200
- Misin03G257600
- Misin07G450500
- Misin07G210900
- Misin01G427500
- Misin05G325800
- Misin11G179400
- Misin07G493700
- Misin03G157100
- MisinT218900
- Misin12G279400
- MisinT375200
- Misin08G245800
- MisinT487200
- Misin01G421500
- Misin02G439500
- MisinT166900
- Misin17G172700
- Misin19G107600
- Misin06G324100
- Misin13G005600
- Misin15G076700
- Misin07G340100
- Misin18G111300
- Misin17G007100
- Misin17G003400
- Misin14G109900
- Misin18G107700
- MisinT507300
- Misin08G104400
- Misin06G349400
- Misin05G316900
- Misin08G279100
- Misin02G240400
- Misin15G144100
- MisinT022600
- Misin15G100600
- Misin19G106100
- Misin08G136900
- Misin07G371500
- Misin12G129000
- Misin02G409400
- Misin04G175900
- Misin08G256200
- Misin11G272900
- Misin19G004400
- Misin08G284100
- MisinT067100
- Misin07G460700
- Misin12G079300
- Misin07G213100
- MisinT472300
- Misin07G348300
- Misin18G124100
- Misin19G113500
- MisinT437200
- Misin04G272600
- MisinT228500
- Misin06G403000
- Misin06G306400
- Misin05G355200
- Misin13G100500
- Misin14G083300
- Misin05G393700
- Misin01G413400
- Misin18G144500
- Misin11G074300
- Misin12G215200
- Misin02G418500

Protein homeostasis > ubiquitin-proteasome system > ubiquitin-fold protein conjugation > ubiquitin conjugation (ubiquitylation) > ubiquitin-ligase E3 activities > RING-domain E3 ligase activities (377):
Misin08G325300, Misin17G241900, Misin18G005000, Misin16G127100, Misin08G238000, Misin18G156600, Misin01G264500, Misin05G157000, Misin06G287200, MisinT070600, Misin07G159900, Misin04G253500, Misin07G520800, Misin17G266600, Misin06G274100, Misin15G137700, Misin07G040600, Misin11G173000, Misin01G480300, Misin07G108000, Misin04G117400, Misin05G024800, Misin02G357800, Misin06G255700, Misin06G362200,
Misin01G187400, Misin19G196600, Misin17G098400, Misin14G084200, Misin18G008400, Misin19G070600, Misin03G096900, Misin04G274000, Misin04G286300, Misin17G126000, Misin05G262600, Misin02G129100, Misin07G482800, Misin04G275500, Misin18G188500, Misin12G083800, Misin05G269700, Misin19G152700, Misin01G215100, Misin18G103100, Misin01G480200, Misin04G294000, Misin03G196200, Misin07G447900, Misin05G066300,
Misin07G102000, Misin06G019100, Misin17G061300, Misin04G214400, Misin18G095400, Misin01G412900, Misin02G348700, Misin06G293400, Misin12G217500, Misin02G411000, Misin14G038200, Misin08G166300, Misin12G226400, Misin16G006100, MisinT393800, Misin13G066800, Misin16G236500, Misin19G153500, Misin17G105500, Misin13G193500, Misin07G440700, Misin05G323100, Misin16G223500, MisinT258300, Misin05G128500,
Misin08G243800, Misin01G465500, Misin09G177300, Misin02G450300, Misin01G316000, MisinT033300, Misin12G194000, Misin07G352900, Misin08G332200, Misin07G521100, Misin01G303700, Misin03G262900, Misin18G157200, Misin14G043400, Misin07G249100, Misin11G153400, Misin07G161900, Misin07G107100, Misin06G062400, Misin17G232100, Misin07G108100, Misin06G065900, Misin07G055300, Misin01G032600, Misin02G293800,
Misin19G094800, Misin12G258000, MisinT018300, MisinT496100, Misin07G441800, Misin03G255500, Misin11G099000, Misin18G278500, Misin17G100600, Misin14G143900, Misin19G119900, MisinT271900, Misin01G358600, MisinT289200, Misin06G266600, Misin07G421200, Misin08G122900, Misin05G211700, Misin17G132100, Misin01G126600, Misin16G110600, Misin18G068900, Misin08G168700, Misin04G175500, Misin02G263600,
Misin12G107300, Misin08G100600, Misin04G162100, Misin16G088200, Misin03G156700, Misin02G305200, Misin12G194600, Misin01G325200, MisinT112100, Misin18G249000, Misin05G370100, Misin17G098300, Misin05G141700, Misin08G322900, Misin01G402500, Misin01G293100, Misin03G267900, Misin04G385600, Misin05G061600, Misin06G392900, Misin12G099600, Misin07G452200, Misin16G263500, Misin07G026700, Misin02G168400,
Misin01G327800, Misin06G310900, Misin13G144100, Misin03G358200, Misin03G231500, Misin03G104800, Misin06G019200, MisinT330200, Misin02G322200, Misin17G176500, Misin17G021900, Misin06G356000, Misin03G010400, Misin18G157100, Misin19G054700, Misin04G173000, Misin04G125300, Misin01G400600, Misin07G164800, Misin03G243100, Misin07G381600, Misin06G127900, MisinT016000, Misin19G102500, Misin05G104700,
MisinT274000, Misin07G482200, Misin07G257900, Misin06G383600, Misin12G145700, Misin05G000100, Misin16G072500, Misin12G031400, Misin06G142500, Misin06G129100, Misin07G221100, Misin12G099500, Misin17G208800, Misin18G156700, Misin07G100500, MisinT170000, Misin07G181100, Misin17G080100, Misin16G095300, Misin11G103100, Misin07G161800, Misin02G284400, Misin08G168400, Misin19G066400, MisinT460300,
Misin15G137600, Misin07G490700, Misin04G017700, Misin02G203600, Misin06G038200, Misin17G070600, Misin11G202100, MisinT271800, Misin07G545500, Misin10G152100, Misin04G260600, Misin01G353600, Misin11G103000, Misin02G459000, Misin13G191100, Misin19G243400, Misin16G072800, Misin13G156600, Misin08G105000, Misin11G195500, Misin11G023800, Misin01G352300, Misin18G082700, Misin03G093000, Misin16G126800,
Misin07G000200, Misin03G141500, Misin01G194800, Misin19G153400, Misin16G066200, Misin07G366900, Misin01G452200, Misin17G102400, Misin08G055900, Misin19G101400, Misin01G056500, Misin02G427300, Misin01G294700, Misin03G235700, Misin07G219200, Misin19G273600, Misin04G122400, Misin02G351900, Misin01G129900, Misin11G236300, Misin13G170800, Misin19G046000, Misin17G229600, Misin19G018100, Misin08G216800,
Misin11G188200, Misin06G228700, Misin13G154400, Misin07G107000, Misin08G177000, Misin16G063400, Misin13G120500, Misin08G174100, Misin12G003700, Misin04G283500, Misin02G186900, Misin18G121600, Misin03G165000, Misin18G227800, Misin18G211200, Misin02G473600, Misin03G154400, Misin05G387900, Misin05G221900, Misin19G180600, Misin15G181100, Misin12G249400, Misin11G192800, Misin05G358500, Misin02G395700,
Misin08G274800, Misin06G221700, Misin01G498600, Misin18G271600, Misin12G189100, Misin07G108200, Misin11G004700, Misin05G140400, Misin12G163400, Misin08G281100, Misin12G092500, Misin03G254700, Misin06G018800, Misin04G383400, MisinT035800, Misin08G238900, Misin11G240200, Misin11G193300, MisinT022800, Misin04G201100, Misin02G311200, MisinT211500, Misin17G102500, Misin12G195200, Misin18G157700,
Misin05G378200, Misin04G103900, Misin11G264000, Misin07G296700, Misin05G282800, Misin16G179300, Misin11G235800, Misin02G041300, Misin08G109400, Misin18G270300, Misin16G205200, Misin06G064200, Misin18G104600, Misin17G046800, Misin11G183500, MisinT555200, Misin08G168600, Misin08G106700, Misin06G149200, Misin07G151400, Misin03G272000, Misin07G444300, Misin17G179700, Misin03G011700, Misin11G090300,
Misin15G049400, Misin05G024300, Misin08G040700, Misin06G018600, Misin11G075200, Misin08G152400, Misin03G196500, Misin04G192300, Misin18G011900, Misin03G356000, Misin07G379600, Misin16G126900, Misin15G023300, Misin18G246700, Misin12G249700, Misin06G047000, Misin08G106200, Misin17G070300, Misin06G224700, Misin04G108500, Misin05G009100, Misin18G156800, Misin04G377600, Misin07G065400, Misin08G274000,
Misin05G024400, Misin02G352600, Misin19G241800, Misin06G124800, Misin03G334600, MisinT450600, Misin08G025400, Misin02G409800, Misin04G264800, MisinT264000, Misin01G348800, Misin02G255300, Misin19G244100, Misin08G065800, Misin02G456500, Misin03G109700, Misin12G277000, Misin11G248600, Misin15G104900, Misin08G323300, Misin16G229000, Misin02G281700, Misin13G072700, Misin16G132000, Misin14G150400,
Misin07G518900, Misin18G157400

Protein homeostasis > ubiquitin-proteasome system > ubiquitin-fold protein conjugation > ubiquitin conjugation (ubiquitylation) > ubiquitin-ligase E3 activities > RBR-type E3 ligase activities (47):
Misin01G136300, Misin01G428200, Misin02G140800, Misin02G140900, Misin02G438800, Misin03G168100, Misin03G168200, Misin03G168300, Misin03G178400, Misin03G252600, Misin03G336600, Misin04G187900, Misin04G188200, Misin04G188300, Misin04G188500, Misin04G197200, Misin04G197300, Misin04G197400, Misin04G277300, Misin04G360500, Misin07G256500, Misin07G293600, Misin07G293700, Misin07G293800, Misin07G451000,
Misin08G247400, Misin09G205900, Misin09G206000, Misin09G206100, Misin09G206200, Misin10G174300, Misin10G174500, Misin11G125400, Misin12G131900, Misin12G219000, Misin12G219300, Misin12G219600, Misin12G219700, Misin13G124700, Misin13G172700, Misin14G153700, Misin15G008000, Misin15G008100, Misin15G040200, Misin18G037900, Misin19G050600, MisinT054500
